Organism: Thioclava dalianensis. Proteins placed by automatic annotation (unreviewed entries).

Sub-pathway: 5-phospho-alpha-D-ribose 1-diphosphate from D-ribose 5-phosphate (route I)
Step 1 of 1: ribose-phosphate diphosphokinase (EC 2.7.6.1). Genes: prs (DL1_00945, A0A074TIY5)
  D-ribose 5-phosphate + ATP = 5-phospho-alpha-D-ribose 1-diphosphate + AMP + H(+) [RHEA:15609]

Sub-pathway: 5-phospho-alpha-D-ribose 1-diphosphate from D-ribose 5-phosphate (route II)
Step 3 of 3: ribose 1,5-bisphosphate phosphokinase (EC 2.7.4.23). Genes: phnN (DL1_10960, A0A074THM9)
  alpha-D-ribose 1,5-bisphosphate + ATP = 5-phospho-alpha-D-ribose 1-diphosphate + ADP [RHEA:20109]

Not placed at a step:
Member: phosphopentomutase (EC 5.4.2.7). Genes: deoB (DL1_19355, A0A074U6M1)
  alpha-D-ribose 1-phosphate = D-ribose 5-phosphate [RHEA:18793]
  2-deoxy-alpha-D-ribose 1-phosphate = 2-deoxy-D-ribose 5-phosphate [RHEA:27658]

Pathway: 5-phospho-alpha-D-ribose 1-diphosphate biosynthesis (metabolic intermediate biosynthesis) in Thioclava dalianensis.
